TCA cycle in Noviherbaspirillum autotrophicum TSA66
Subsystem of EMBL GEMs Noviherbaspirillum autotrophicum TSA66, a genome-scale metabolic model of Noviherbaspirillum autotrophicum TSA66. It holds 3 reactions and 5 genes.
The model file names no subsystems; reactions are grouped by the subsystem or pathway that their identifiers have in BiGG, VMH, KEGG or MetaCyc, so a group may be only a fragment of its pathway.

reaction | equation | compartment | EC | gene rule | PMID
PC: Pyruvate carboxylase | ATP + Bicarbonate + Pyruvate -> ADP + H+ + Oxaloacetate + Phosphate | cytosol | 6.4.1.1 | WP_040039967.1 or WP_040042571.1 | -
PDHcr: Pyruvate dehydrogenase (dihydrolipoamide dehydrogenase) reversible | NAD+ + Dihydrolipoamide -> H+ + NADH + Lipoamide | cytosol | 1.8.1.4 | WP_040041129.1 or WP_040041805.1 | -
AKGDa: Oxoglutarate dehydrogenase (lipoamide) | 2-Oxoglutarate + H+ + Lipoamide <-> CO2 + S Succinyldihydrolipoamide | cytosol | 1.2.4.2 | WP_040041131.1 | -

Genes: WP_040041131.1, WP_040039967.1, WP_040042571.1, WP_040041129.1, WP_040041805.1